RNA biosynthesis > transcriptional regulation > transcriptional repression > LEUNIG-SEUSS repressor complex > component LUG/LUH
Aegilops tauschii, MapMan bin assignment (PLAZA 5.0)

Identifier: 15.5.51.6.1
Parent bin: RNA biosynthesis > transcriptional regulation > transcriptional repression > LEUNIG-SEUSS repressor complex

Genes assigned to this bin (5):
- AET3Gv20270400
- AET3Gv20536000
- AET3Gv20536200
- AET5Gv21240400
- AET6Gv20937300
